EMBL GEMs Desulfonatronovibrio hydrogenovorans DSM 9292: Glycerophospholipid metabolism
Organism: Desulfonatronovibrio hydrogenovorans DSM 9292
121 reactions and 16 genes.
The model file names no subsystems; reactions are grouped by the subsystem or pathway that their identifiers have in BiGG, VMH, KEGG or MetaCyc, so a group may be only a fragment of its pathway.

1. 2-acyl-glycerophospho-ethanolamine acyltransferase (n-C14:0)
   2-Acyl-sn-glycero-3-phosphoethanolamine (n-C14:0) + ATP + Tetradecanoate (n-C14:0) -> AMP + Phosphatidylethanolamine (ditetradecanoyl, n-C14:0) + Diphosphate  (cytosol)
   Genes: WP_084301682.1

2. 2-acyl-glycerophospho-ethanolamine acyltransferase (n-C14:1)
   2-Acyl-sn-glycero-3-phosphoethanolamine (n-C14:1) + ATP + Tetradecenoate (n-C14:1) -> AMP + Phosphatidylethanolamine (ditetradec-7-enoyl, n-C14:1) + Diphosphate  (cytosol)
   Genes: WP_084301682.1

3. 2-acyl-glycerophospho-ethanolamine acyltransferase (n-C16:0), EC 2.3.1.40
   2-Acyl-sn-glycero-3-phosphoethanolamine (n-C16:0) + ATP + Hexadecanoate (n-C16:0) -> AMP + Phosphatidylethanolamine (dihexadecanoyl, n-C16:0) + Diphosphate  (cytosol)
   Genes: WP_084301682.1

4. 2-acyl-glycerophospho-ethanolamine acyltransferase (n-C16:1)
   2-Acyl-sn-glycero-3-phosphoethanolamine (n-C16:1) + ATP + Hexadecenoate (n-C16:1) -> AMP + Phosphatidylethanolamine (dihexadec-9enoyl, n-C16:1) + Diphosphate  (cytosol)
   Genes: WP_084301682.1

5. 2-acyl-glycerophospho-ethanolamine acyltransferase (n-C18:0), EC 2.3.1.40
   2-Acyl-sn-glycero-3-phosphoethanolamine (n-C18:0) + ATP + Octadecanoate (n-C18:0) -> AMP + Phosphatidylethanolamine (dioctadecanoyl, n-C18:0) + Diphosphate  (cytosol)
   Genes: WP_084301682.1

6. 2-acyl-glycerophospho-ethanolamine acyltransferase (n-C18:1)
   2-Acyl-sn-glycero-3-phosphoethanolamine (n-C18:1) + ATP + Octadecenoate (n-C18:1) -> AMP + Phosphatidylethanolamine (dioctadec-11-enoyl, n-C18:1) + Diphosphate  (cytosol)
   Genes: WP_084301682.1

7. Acyl-(acyl carrier protein):phosphate acyltransferase (C12:0)
   Dodecanoyl-ACP (n-C12:0ACP) + H+ + Phosphate -> Acyl carrier protein + Dodecanoly-phosphate (n-C12:0)  (cytosol)
   Genes: WP_028575572.1

8. Acyl-phosphate:glycerol-3-phosphate acyltransferase (C12:0)
   Dodecanoly-phosphate (n-C12:0) + Glycerol 3-phosphate -> 1-dodecanoyl-sn-glycerol 3-phosphate + H+ + Phosphate  (cytosol)
   Genes: WP_028574049.1

9. 1-tetradecanoyl-sn-glycerol 3-phosphate O-acyltransferase (n-C12:0), EC 2.3.1.51
   1-dodecanoyl-sn-glycerol 3-phosphate + Dodecanoyl-ACP (n-C12:0ACP) -> Acyl carrier protein + 1,2-didodecanoyl-sn-glycerol 3-phosphate  (cytosol)
   Genes: WP_035244708.1 or WP_084301843.1

10. CDP-diacylglycerol synthetase (n-C12:0), EC 2.7.7.41
   CTP + H+ + 1,2-didodecanoyl-sn-glycerol 3-phosphate -> CDP-1,2-didodecanoylglycerol + Diphosphate  (cytosol)
   Genes: WP_028574247.1 or WP_051617233.1

11. Phosphatidylglycerol synthase (n-C12:0), EC 2.7.8.5
   CDP-1,2-didodecanoylglycerol + Glycerol 3-phosphate -> CMP + H+ + Phosphatidylglycerophosphate (didodecanoyl, n-C12:0)  (cytosol)
   Genes: WP_028575246.1 or WP_051617164.1

12. Phosphatidylglycerol phosphate phosphatase (n-C14:0), EC 3.1.3.27
   H2O + Phosphatidylglycerophosphate (didodecanoyl, n-C12:0) -> Phosphatidylglycerol (didodecanoyl, n-C12:0) + Phosphate  (cytosol)
   Genes: WP_028574192.1

13. Phosphatidylserine syntase (n-C12:0), EC 2.7.8.8
   CDP-1,2-didodecanoylglycerol + L-Serine -> CMP + H+ + Phosphatidylserine (didodecanoyl, n-C12:0)  (cytosol)
   Genes: WP_028575357.1

14. Phosphatidylserine decarboxylase (n-C12:0), EC 4.1.1.65
   H+ + Phosphatidylserine (didodecanoyl, n-C12:0) -> CO2 + Phosphatidylethanolamine (didodecanoyl, n-C12:0)  (cytosol)
   Genes: WP_028575356.1

15. Acylphosphatase (C12:0)
   Dodecanoly-phosphate (n-C12:0) + H2O -> Dodecanoate (n-C12:0) + 2 H+ + Phosphate  (cytosol)

16. 2-acyl-glycerophospho-ethanolamine acyltransferase (n-C12:0)
   2-Acyl-sn-glycero-3-phosphoethanolamine (n-C12:0) + ATP + Dodecanoate (n-C12:0) -> AMP + Phosphatidylethanolamine (didodecanoyl, n-C12:0) + Diphosphate  (cytosol)
   Genes: WP_084301682.1

17. Acyl-(acyl carrier protein):phosphate acyltransferase (C14:0)
   H+ + Myristoyl-ACP (n-C14:0ACP) + Phosphate -> Acyl carrier protein + Tetradecanoyl-phosphate (n-C14:0)  (cytosol)
   Genes: WP_028575572.1

18. Acyl-phosphate:glycerol-3-phosphate acyltransferase (C14:0)
   Glycerol 3-phosphate + Tetradecanoyl-phosphate (n-C14:0) -> 1-tetradecanoyl-sn-glycerol 3-phosphate + H+ + Phosphate  (cytosol)
   Genes: WP_028574049.1

19. 1-tetradecanoyl-sn-glycerol 3-phosphate O-acyltransferase (n-C14:0), EC 2.3.1.51
   1-tetradecanoyl-sn-glycerol 3-phosphate + Myristoyl-ACP (n-C14:0ACP) -> Acyl carrier protein + 1,2-ditetradecanoyl-sn-glycerol 3-phosphate  (cytosol)
   Genes: WP_035244708.1 or WP_084301843.1

20. CDP-diacylglycerol synthetase (n-C14:0), EC 2.7.7.41
   CTP + H+ + 1,2-ditetradecanoyl-sn-glycerol 3-phosphate -> CDP-1,2-ditetradecanoylglycerol + Diphosphate  (cytosol)
   Genes: WP_028574247.1 or WP_051617233.1

21. Phosphatidylglycerol synthase (n-C14:0)
   CDP-1,2-ditetradecanoylglycerol + Glycerol 3-phosphate -> CMP + H+ + Phosphatidylglycerophosphate (ditetradecanoyl, n-C14:0)  (cytosol)
   Genes: WP_028575246.1 or WP_051617164.1

22. Phosphatidylglycerol phosphate phosphatase (n-C14:0)
   H2O + Phosphatidylglycerophosphate (ditetradecanoyl, n-C14:0) -> Phosphatidylglycerol (ditetradecanoyl, n-C14:0) + Phosphate  (cytosol)
   Genes: WP_028574192.1

23. Phosphatidylserine syntase (n-C14:0)
   CDP-1,2-ditetradecanoylglycerol + L-Serine -> CMP + H+ + Phosphatidylserine (ditetradecanoyl, n-C14:0)  (cytosol)
   Genes: WP_028575357.1

24. Phosphatidylserine decarboxylase (n-C14:0)
   H+ + Phosphatidylserine (ditetradecanoyl, n-C14:0) -> CO2 + Phosphatidylethanolamine (ditetradecanoyl, n-C14:0)  (cytosol)
   Genes: WP_028575356.1

25. Acyl-(acyl carrier protein):phosphate acyltransferase (C14:1)
   H+ + Phosphate + Cis-tetradec-7-enoyl-[acyl-carrier protein] (n-C14:1) -> Acyl carrier protein + Tetradecanoyl-phosphate (n-C14:1)  (cytosol)
   Genes: WP_028575572.1

26. Acyl-phosphate:glycerol-3-phosphate acyltransferase (C14:1)
   Glycerol 3-phosphate + Tetradecanoyl-phosphate (n-C14:1) -> 1-tetradec-7-enoyl-sn-glycerol 3-phosphate + H+ + Phosphate  (cytosol)
   Genes: WP_028574049.1

27. 1-tetradec-7-enoyl-sn-glycerol 3-phosphate O-acyltransferase (n-C14:1), EC 2.3.1.51
   1-tetradec-7-enoyl-sn-glycerol 3-phosphate + Cis-tetradec-7-enoyl-[acyl-carrier protein] (n-C14:1) -> Acyl carrier protein + 1,2-ditetradec-7-enoyl-sn-glycerol 3-phosphate  (cytosol)
   Genes: WP_084301843.1

28. CDP-diacylglycerol synthetase (n-C14:1), EC 2.7.7.41
   CTP + H+ + 1,2-ditetradec-7-enoyl-sn-glycerol 3-phosphate -> CDP-1,2-ditetradec-7-enoylglycerol + Diphosphate  (cytosol)
   Genes: WP_028574247.1

29. Phosphatidylglycerol synthase (n-C14:1)
   CDP-1,2-ditetradec-7-enoylglycerol + Glycerol 3-phosphate -> CMP + H+ + Phosphatidylglycerophosphate (ditetradec-7-enoyl, n-C14:1)  (cytosol)
   Genes: WP_028575246.1 or WP_051617164.1

30. Phosphatidylglycerol phosphate phosphatase (n-C14:1)
   H2O + Phosphatidylglycerophosphate (ditetradec-7-enoyl, n-C14:1) -> Phosphatidylglycerol (ditetradec-7-enoyl, n-C14:1) + Phosphate  (cytosol)
   Genes: WP_028574192.1

31. Phosphatidylserine syntase (n-C14:1)
   CDP-1,2-ditetradec-7-enoylglycerol + L-Serine -> CMP + H+ + Phosphatidylserine (ditetradec-7-enoyl, n-C14:1)  (cytosol)
   Genes: WP_028575357.1

32. Phosphatidylserine decarboxylase (n-C14:1)
   H+ + Phosphatidylserine (ditetradec-7-enoyl, n-C14:1) -> CO2 + Phosphatidylethanolamine (ditetradec-7-enoyl, n-C14:1)  (cytosol)
   Genes: WP_028575356.1

33. Acyl-(acyl carrier protein):phosphate acyltransferase (C16:0)
   H+ + Palmitoyl-ACP (n-C16:0ACP) + Phosphate -> Acyl carrier protein + Hexadecanoyl-phosphate (n-C16:0)  (cytosol)
   Genes: WP_028575572.1

34. Acyl-phosphate:glycerol-3-phosphate acyltransferase (C16:0)
   Glycerol 3-phosphate + Hexadecanoyl-phosphate (n-C16:0) -> 1-hexadecanoyl-sn-glycerol 3-phosphate + H+ + Phosphate  (cytosol)
   Genes: WP_028574049.1

35. 1-hexadecanoyl-sn-glycerol 3-phosphate O-acyltransferase (n-C16:0), EC 2.3.1.51
   1-hexadecanoyl-sn-glycerol 3-phosphate + Palmitoyl-ACP (n-C16:0ACP) -> Acyl carrier protein + 1,2-dihexadecanoyl-sn-glycerol 3-phosphate  (cytosol)
   Genes: WP_035244708.1 or WP_084301843.1

36. CDP-diacylglycerol synthetase (n-C16:0), EC 2.7.7.41
   CTP + H+ + 1,2-dihexadecanoyl-sn-glycerol 3-phosphate -> CDP-1,2-dihexadecanoylglycerol + Diphosphate  (cytosol)
   Genes: WP_028574247.1 or WP_051617233.1

37. Phosphatidylglycerol synthase (n-C16:0), EC 2.7.8.5
   CDP-1,2-dihexadecanoylglycerol + Glycerol 3-phosphate -> CMP + H+ + Phosphatidylglycerophosphate (dihexadecanoyl, n-C16:0)  (cytosol)
   Genes: WP_028575246.1 or WP_051617164.1

38. Phosphatidylglycerol phosphate phosphatase (n-C16:0), EC 3.1.3.27
   H2O + Phosphatidylglycerophosphate (dihexadecanoyl, n-C16:0) -> Phosphatidylglycerol (dihexadecanoyl, n-C16:0) + Phosphate  (cytosol)
   Genes: WP_028574192.1

39. Phosphatidylserine syntase (n-C16:0), EC 2.7.8.8
   CDP-1,2-dihexadecanoylglycerol + L-Serine -> CMP + H+ + Phosphatidylserine (dihexadecanoyl, n-C16:0)  (cytosol)
   Genes: WP_028575357.1

40. Phosphatidylserine decarboxylase (n-C16:0), EC 4.1.1.65
   H+ + Phosphatidylserine (dihexadecanoyl, n-C16:0) -> CO2 + Phosphatidylethanolamine (dihexadecanoyl, n-C16:0)  (cytosol)
   Genes: WP_028575356.1

41. Acyl-(acyl carrier protein):phosphate acyltransferase (C16:1)
   H+ + Cis-hexadec-9-enoyl-[acyl-carrier protein] (n-C16:1) + Phosphate -> Acyl carrier protein + Hexadecanoyl-phosphate (n-C16:1)  (cytosol)
   Genes: WP_028575572.1

42. Acyl-phosphate:glycerol-3-phosphate acyltransferase (C16:1)
   Glycerol 3-phosphate + Hexadecanoyl-phosphate (n-C16:1) -> 1-hexadec-9-enoyl-sn-glycerol 3-phosphate + H+ + Phosphate  (cytosol)
   Genes: WP_028574049.1

43. 1-hexadec-7-enoyl-sn-glycerol 3-phosphate O-acyltransferase (n-C16:1), EC 2.3.1.51
   1-hexadec-9-enoyl-sn-glycerol 3-phosphate + Cis-hexadec-9-enoyl-[acyl-carrier protein] (n-C16:1) -> Acyl carrier protein + 1,2-dihexadec-9-enoyl-sn-glycerol 3-phosphate  (cytosol)
   Genes: WP_035244708.1 or WP_084301843.1

44. CDP-diacylglycerol synthetase (n-C16:1), EC 2.7.7.41
   CTP + H+ + 1,2-dihexadec-9-enoyl-sn-glycerol 3-phosphate -> CDP-1,2-dihexadec-9-enoylglycerol + Diphosphate  (cytosol)
   Genes: WP_028574247.1 or WP_051617233.1

45. Phosphatidylglycerol synthase (n-C16:1), EC 2.7.8.5
   CDP-1,2-dihexadec-9-enoylglycerol + Glycerol 3-phosphate -> CMP + H+ + Phosphatidylglycerophosphate (dihexadec-9-enoyl, n-C16:1)  (cytosol)
   Genes: WP_028575246.1 or WP_051617164.1

46. Phosphatidylglycerol phosphate phosphatase (n-C16:1), EC 3.1.3.27
   H2O + Phosphatidylglycerophosphate (dihexadec-9-enoyl, n-C16:1) -> Phosphatidylglycerol (dihexadec-9-enoyl, n-C16:1) + Phosphate  (cytosol)
   Genes: WP_028574192.1

47. Phosphatidylserine syntase (n-C16:1), EC 2.7.8.8
   CDP-1,2-dihexadec-9-enoylglycerol + L-Serine -> CMP + H+ + Phosphatidylserine (dihexadec-9-enoyl, n-C16:1)  (cytosol)
   Genes: WP_028575357.1

48. Phosphatidylserine decarboxylase (n-C16:1), EC 4.1.1.65
   H+ + Phosphatidylserine (dihexadec-9-enoyl, n-C16:1) -> CO2 + Phosphatidylethanolamine (dihexadec-9enoyl, n-C16:1)  (cytosol)
   Genes: WP_028575356.1

49. Acyl-(acyl carrier protein):phosphate acyltransferase (C18:0)
   H+ + Octadecanoyl-ACP (n-C18:0ACP) + Phosphate -> Acyl carrier protein + Octadecanoyl-phosphate (n-C18:0)  (cytosol)
   Genes: WP_028575572.1

50. Acyl-phosphate:glycerol-3-phosphate acyltransferase (C18:0)
   Glycerol 3-phosphate + Octadecanoyl-phosphate (n-C18:0) -> 1-octadecanoyl-sn-glycerol 3-phosphate + H+ + Phosphate  (cytosol)
   Genes: WP_028574049.1

51. 1-octadecanoyl-sn-glycerol 3-phosphate O-acyltransferase (n-C18:0), EC 2.3.1.51
   1-octadecanoyl-sn-glycerol 3-phosphate + Octadecanoyl-ACP (n-C18:0ACP) -> Acyl carrier protein + 1,2-dioctadecanoyl-sn-glycerol 3-phosphate  (cytosol)
   Genes: WP_035244708.1 or WP_084301843.1

52. CDP-diacylglycerol synthetase (n-C18:0), EC 2.7.7.41
   CTP + H+ + 1,2-dioctadecanoyl-sn-glycerol 3-phosphate -> CDP-1,2-dioctadecanoylglycerol + Diphosphate  (cytosol)
   Genes: WP_028574247.1 or WP_051617233.1

53. Phosphatidylglycerol synthase (n-C18:0), EC 2.7.8.5
   CDP-1,2-dioctadecanoylglycerol + Glycerol 3-phosphate -> CMP + H+ + Phosphatidylglycerophosphate (dioctadecanoyl, n-C18:0)  (cytosol)
   Genes: WP_028575246.1 or WP_051617164.1

54. Phosphatidylglycerol phosphate phosphatase (n-C18:0), EC 3.1.3.27
   H2O + Phosphatidylglycerophosphate (dioctadecanoyl, n-C18:0) -> Phosphatidylglycerol (dioctadecanoyl, n-C18:0) + Phosphate  (cytosol)
   Genes: WP_028574192.1

55. Phosphatidylserine syntase (n-C18:0), EC 2.7.8.8
   CDP-1,2-dioctadecanoylglycerol + L-Serine -> CMP + H+ + Phosphatidylserine (dioctadecanoyl, n-C18:0)  (cytosol)
   Genes: WP_028575357.1

56. Phosphatidylserine decarboxylase (n-C18:0), EC 4.1.1.65
   H+ + Phosphatidylserine (dioctadecanoyl, n-C18:0) -> CO2 + Phosphatidylethanolamine (dioctadecanoyl, n-C18:0)  (cytosol)
   Genes: WP_028575356.1

57. Acyl-(acyl carrier protein):phosphate acyltransferase (C18:1)
   H+ + Cis-octadec-11-enoyl-[acyl-carrier protein] (n-C18:1) + Phosphate -> Acyl carrier protein + Octadecanoyl-phosphate (n-C18:1)  (cytosol)
   Genes: WP_028575572.1

58. Acyl-phosphate:glycerol-3-phosphate acyltransferase (C18:1)
   Glycerol 3-phosphate + Octadecanoyl-phosphate (n-C18:1) -> 1-octadec-11-enoyl-sn-glycerol 3-phosphate + H+ + Phosphate  (cytosol)
   Genes: WP_028574049.1

59. 1-octadec-7-enoyl-sn-glycerol 3-phosphate O-acyltransferase (n-C18:1), EC 2.3.1.51
   1-octadec-11-enoyl-sn-glycerol 3-phosphate + Cis-octadec-11-enoyl-[acyl-carrier protein] (n-C18:1) -> Acyl carrier protein + 1,2-dioctadec-11-enoyl-sn-glycerol 3-phosphate  (cytosol)
   Genes: WP_035244708.1 or WP_084301843.1

60. CDP-diacylglycerol synthetase (n-C18:1), EC 2.7.7.41
   CTP + H+ + 1,2-dioctadec-11-enoyl-sn-glycerol 3-phosphate -> CDP-1,2-dioctadec-11-enoylglycerol + Diphosphate  (cytosol)
   Genes: WP_028574247.1 or WP_051617233.1

61. Phosphatidylglycerol synthase (n-C18:1), EC 2.7.8.5
   CDP-1,2-dioctadec-11-enoylglycerol + Glycerol 3-phosphate -> CMP + H+ + Phosphatidylglycerophosphate (dioctadec-11-enoyl, n-C18:1)  (cytosol)
   Genes: WP_028575246.1 or WP_051617164.1

62. Phosphatidylglycerol phosphate phosphatase (n-C18:1), EC 3.1.3.27
   H2O + Phosphatidylglycerophosphate (dioctadec-11-enoyl, n-C18:1) -> Phosphatidylglycerol (dioctadec-11-enoyl, n-C18:1) + Phosphate  (cytosol)
   Genes: WP_028574192.1

63. Phosphatidylserine syntase (n-C18:1), EC 2.7.8.8
   CDP-1,2-dioctadec-11-enoylglycerol + L-Serine -> CMP + H+ + Phosphatidylserine (dioctadec-11-enoyl, n-C18:1)  (cytosol)
   Genes: WP_028575357.1

64. Phosphatidylserine decarboxylase (n-C18:1), EC 4.1.1.65
   H+ + Phosphatidylserine (dioctadec-11-enoyl, n-C18:1) -> CO2 + Phosphatidylethanolamine (dioctadec-11-enoyl, n-C18:1)  (cytosol)
   Genes: WP_028575356.1

65. Diacylglycerol kinase (n-C12:0)
   1,2-Diacyl-sn-glycerol (didodecanoyl, n-C12:0) + ATP -> ADP + H+ + 1,2-didodecanoyl-sn-glycerol 3-phosphate  (cytosol)

66. Glycerol-3-phosphate dehydrogenase (NAD), EC 1.1.1.94
   Glycerol 3-phosphate + NAD+ <-> Dihydroxyacetone phosphate + H+ + NADH  (cytosol)
   Genes: WP_028575636.1

67. Phosphatidylglycerol phosphate phosphatase (periplasm, n-C14:0), EC 3.1.3.27
   H2O + Phosphatidylglycerophosphate (didodecanoyl, n-C12:0) -> Phosphatidylglycerol (didodecanoyl, n-C12:0) + Phosphate  (periplasm)
   Genes: WP_028574192.1

68. Cardiolipin synthase (periplasmic, n-C12:0)
   2 Phosphatidylglycerol (didodecanoyl, n-C12:0) <-> Cardiolipin (tetradodecanoyl, n-C12:0) + Glycerol  (periplasm)
   Genes: WP_028575484.1 or WP_051617188.1

69. Cardiolipin hydrolase (periplasm, n-C12:0)
   Cardiolipin (tetradodecanoyl, n-C12:0) + H2O -> H+ + 1,2-didodecanoyl-sn-glycerol 3-phosphate + Phosphatidylglycerol (didodecanoyl, n-C12:0)  (periplasm)

70. Phosphatidate phosphatase (periplasmic, n-C12:0)
   H2O + 1,2-didodecanoyl-sn-glycerol 3-phosphate -> 1,2-Diacyl-sn-glycerol (didodecanoyl, n-C12:0) + Phosphate  (periplasm)

71. Phospholipase A2 (phosphatidate, n-C12:0) (periplasm), EC 3.1.1.4
   H2O + 1,2-didodecanoyl-sn-glycerol 3-phosphate -> 1-dodecanoyl-sn-glycerol 3-phosphate + Dodecanoate (n-C12:0) + H+  (periplasm)

72. Lysophospholipase L1 (2-acylglycerophosphotidate, n-C12:0) (periplasm), EC 3.1.1.5
   1-dodecanoyl-sn-glycerol 3-phosphate + H2O -> Dodecanoate (n-C12:0) + Glycerol 3-phosphate + H+  (periplasm)
   Genes: WP_035243786.1

73. Cardiolipin synthase (periplasmic, n-C14:0)
   2 Phosphatidylglycerol (ditetradecanoyl, n-C14:0) <-> Cardiolipin (tetratetradecanoyl, n-C14:0) + Glycerol  (periplasm)
   Genes: WP_028575484.1 or WP_051617188.1

74. Cardiolipin hydrolase (periplasm, n-C14:0)
   Cardiolipin (tetratetradecanoyl, n-C14:0) + H2O -> H+ + 1,2-ditetradecanoyl-sn-glycerol 3-phosphate + Phosphatidylglycerol (ditetradecanoyl, n-C14:0)  (periplasm)

75. Phospholipase A2 (phosphatidate, n-C14:0) (periplasm), EC 3.1.1.4
   H2O + 1,2-ditetradecanoyl-sn-glycerol 3-phosphate -> 1-tetradecanoyl-sn-glycerol 3-phosphate + H+ + Tetradecanoate (n-C14:0)  (periplasm)

76. Lysophospholipase L1 (2-acylglycerophosphotidate, n-C14:0) (periplasm), EC 3.1.1.5
   1-tetradecanoyl-sn-glycerol 3-phosphate + H2O -> Glycerol 3-phosphate + H+ + Tetradecanoate (n-C14:0)  (periplasm)
   Genes: WP_035243786.1

77. Cardiolipin synthase (periplasmic, n-C14:1)
   2 Phosphatidylglycerol (ditetradec-7-enoyl, n-C14:1) <-> Cardiolipin (tetratetradec-7-enoyl, n-C14:1) + Glycerol  (periplasm)
   Genes: WP_028575484.1 or WP_051617188.1

78. Cardiolipin hydrolase (periplasm, n-C14:1)
   Cardiolipin (tetratetradec-7-enoyl, n-C14:1) + H2O -> H+ + 1,2-ditetradec-7-enoyl-sn-glycerol 3-phosphate + Phosphatidylglycerol (ditetradec-7-enoyl, n-C14:1)  (periplasm)

79. Phospholipase A2 (phosphatidate, n-C14:1) (periplasm), EC 3.1.1.4
   H2O + 1,2-ditetradec-7-enoyl-sn-glycerol 3-phosphate -> 1-tetradec-7-enoyl-sn-glycerol 3-phosphate + H+ + Tetradecenoate (n-C14:1)  (periplasm)

80. Lysophospholipase L1 (2-acylglycerophosphotidate, n-C14:1) (periplasm), EC 3.1.1.5
   1-tetradec-7-enoyl-sn-glycerol 3-phosphate + H2O -> Glycerol 3-phosphate + H+ + Tetradecenoate (n-C14:1)  (periplasm)
   Genes: WP_035243786.1

81. Cardiolipin synthase (periplasmic, n-C16:0)
   2 Phosphatidylglycerol (dihexadecanoyl, n-C16:0) <-> Cardiolipin (tetrahexadecanoyl, n-C16:0) + Glycerol  (periplasm)
   Genes: WP_028575484.1 or WP_051617188.1

82. Cardiolipin hydrolase (periplasm, n-C16:0)
   Cardiolipin (tetrahexadecanoyl, n-C16:0) + H2O -> H+ + 1,2-dihexadecanoyl-sn-glycerol 3-phosphate + Phosphatidylglycerol (dihexadecanoyl, n-C16:0)  (periplasm)

83. Phospholipase A2 (phosphatidate, n-C16:0) (periplasm), EC 3.1.1.4
   H2O + 1,2-dihexadecanoyl-sn-glycerol 3-phosphate -> 1-hexadecanoyl-sn-glycerol 3-phosphate + H+ + Hexadecanoate (n-C16:0)  (periplasm)

84. Lysophospholipase L1 (2-acylglycerophosphotidate, n-C16:0) (periplasm), EC 3.1.1.5
   1-hexadecanoyl-sn-glycerol 3-phosphate + H2O -> Glycerol 3-phosphate + H+ + Hexadecanoate (n-C16:0)  (periplasm)
   Genes: WP_035243786.1

85. Cardiolipin synthase (periplasmic, n-C16:1)
   2 Phosphatidylglycerol (dihexadec-9-enoyl, n-C16:1) <-> Cardiolipin (tetrahexadec-9-enoyl, n-C16:1) + Glycerol  (periplasm)
   Genes: WP_028575484.1 or WP_051617188.1

86. Cardiolipin hydrolase (periplasm, n-C16:1)
   Cardiolipin (tetrahexadec-9-enoyl, n-C16:1) + H2O -> H+ + 1,2-dihexadec-9-enoyl-sn-glycerol 3-phosphate + Phosphatidylglycerol (dihexadec-9-enoyl, n-C16:1)  (periplasm)

87. Phospholipase A2 (phosphatidate, n-C16:1) (periplasm)
   H2O + 1,2-dihexadec-9-enoyl-sn-glycerol 3-phosphate -> 1-hexadec-9-enoyl-sn-glycerol 3-phosphate + H+ + Hexadecenoate (n-C16:1)  (periplasm)

88. Lysophospholipase L1 (2-acylglycerophosphotidate, n-C16:1) (periplasm)
   1-hexadec-9-enoyl-sn-glycerol 3-phosphate + H2O -> Glycerol 3-phosphate + H+ + Hexadecenoate (n-C16:1)  (periplasm)
   Genes: WP_035243786.1

89. Cardiolipin synthase (periplasmic, n-C18:0)
   2 Phosphatidylglycerol (dioctadecanoyl, n-C18:0) <-> Cardiolipin (tetraoctadecanoyl, n-C18:0) + Glycerol  (periplasm)
   Genes: WP_028575484.1 or WP_051617188.1

90. Cardiolipin hydrolase (periplasm, n-C18:0)
   Cardiolipin (tetraoctadecanoyl, n-C18:0) + H2O -> H+ + 1,2-dioctadecanoyl-sn-glycerol 3-phosphate + Phosphatidylglycerol (dioctadecanoyl, n-C18:0)  (periplasm)

91. Phospholipase A2 (phosphatidate, n-C18:0) (periplasm), EC 3.1.1.4
   H2O + 1,2-dioctadecanoyl-sn-glycerol 3-phosphate -> 1-octadecanoyl-sn-glycerol 3-phosphate + H+ + Octadecanoate (n-C18:0)  (periplasm)

92. Lysophospholipase L1 (2-acylglycerophosphotidate, n-C18:0) (periplasm), EC 3.1.1.5
   1-octadecanoyl-sn-glycerol 3-phosphate + H2O -> Glycerol 3-phosphate + H+ + Octadecanoate (n-C18:0)  (periplasm)
   Genes: WP_035243786.1

93. Cardiolipin synthase (periplasmic, n-C18:1)
   2 Phosphatidylglycerol (dioctadec-11-enoyl, n-C18:1) <-> Cardiolipin (tetraoctadec-11-enoyl, n-C18:1) + Glycerol  (periplasm)
   Genes: WP_028575484.1 or WP_051617188.1

94. Cardiolipin hydrolase (periplasm, n-C18:1)
   Cardiolipin (tetraoctadec-11-enoyl, n-C18:1) + H2O -> H+ + 1,2-dioctadec-11-enoyl-sn-glycerol 3-phosphate + Phosphatidylglycerol (dioctadec-11-enoyl, n-C18:1)  (periplasm)

95. Phospholipase A2 (phosphatidate, n-C18:1) (periplasm)
   H2O + 1,2-dioctadec-11-enoyl-sn-glycerol 3-phosphate -> 1-octadec-11-enoyl-sn-glycerol 3-phosphate + H+ + Octadecenoate (n-C18:1)  (periplasm)

96. Lysophospholipase L1 (2-acylglycerophosphotidate, n-C18:1) (periplasm)
   1-octadec-11-enoyl-sn-glycerol 3-phosphate + H2O -> Glycerol 3-phosphate + H+ + Octadecenoate (n-C18:1)  (periplasm)
   Genes: WP_035243786.1

97. Phosphatidylglycerol phosphate phosphatase (periplasm, n-C14:0)
   H2O + Phosphatidylglycerophosphate (ditetradecanoyl, n-C14:0) -> Phosphatidylglycerol (ditetradecanoyl, n-C14:0) + Phosphate  (periplasm)
   Genes: WP_028574192.1

98. Phosphatidylglycerol phosphate phosphatase (periplasm, n-C14:1)
   H2O + Phosphatidylglycerophosphate (ditetradec-7-enoyl, n-C14:1) -> Phosphatidylglycerol (ditetradec-7-enoyl, n-C14:1) + Phosphate  (periplasm)
   Genes: WP_028574192.1

99. Phosphatidylglycerol phosphate phosphatase (periplasm, n-C16:0), EC 3.1.3.27
   H2O + Phosphatidylglycerophosphate (dihexadecanoyl, n-C16:0) -> Phosphatidylglycerol (dihexadecanoyl, n-C16:0) + Phosphate  (periplasm)
   Genes: WP_028574192.1

100. Phosphatidylglycerol phosphate phosphatase (periplasm, n-C16:1), EC 3.1.3.27
   H2O + Phosphatidylglycerophosphate (dihexadec-9-enoyl, n-C16:1) -> Phosphatidylglycerol (dihexadec-9-enoyl, n-C16:1) + Phosphate  (periplasm)
   Genes: WP_028574192.1

101. Phosphatidylglycerol phosphate phosphatase (periplasm, n-C18:0), EC 3.1.3.27
   H2O + Phosphatidylglycerophosphate (dioctadecanoyl, n-C18:0) -> Phosphatidylglycerol (dioctadecanoyl, n-C18:0) + Phosphate  (periplasm)
   Genes: WP_028574192.1

102. Phosphatidylglycerol phosphate phosphatase (periplasm, n-C18:1), EC 3.1.3.27
   H2O + Phosphatidylglycerophosphate (dioctadec-11-enoyl, n-C18:1) -> Phosphatidylglycerol (dioctadec-11-enoyl, n-C18:1) + Phosphate  (periplasm)
   Genes: WP_028574192.1

103. Phospholipase A1 (phosphatidylethanolamine, n-C12:0) (periplasm)
   H2O + Phosphatidylethanolamine (didodecanoyl, n-C12:0) -> 2-Acyl-sn-glycero-3-phosphoethanolamine (n-C12:0) + Dodecanoate (n-C12:0) + H+  (periplasm)

104. Phospholipase A1 (phosphatidylethanolamine, n-C14:0) (periplasm)
   H2O + Phosphatidylethanolamine (ditetradecanoyl, n-C14:0) -> 2-Acyl-sn-glycero-3-phosphoethanolamine (n-C14:0) + H+ + Tetradecanoate (n-C14:0)  (periplasm)

105. Phospholipase A1 (phosphatidylethanolamine, n-C14:1) (periplasm)
   H2O + Phosphatidylethanolamine (ditetradec-7-enoyl, n-C14:1) -> 2-Acyl-sn-glycero-3-phosphoethanolamine (n-C14:1) + H+ + Tetradecenoate (n-C14:1)  (periplasm)

106. Phospholipase A1 (phosphatidylethanolamine, n-C16:1) (periplasm)
   H2O + Phosphatidylethanolamine (dihexadec-9enoyl, n-C16:1) -> 2-Acyl-sn-glycero-3-phosphoethanolamine (n-C16:1) + H+ + Hexadecenoate (n-C16:1)  (periplasm)

107. Phospholipase A1 (phosphatidylethanolamine, n-C18:1) (periplasm)
   H2O + Phosphatidylethanolamine (dioctadec-11-enoyl, n-C18:1) -> 2-Acyl-sn-glycero-3-phosphoethanolamine (n-C18:1) + H+ + Octadecenoate (n-C18:1)  (periplasm)

108. Phospholipase A2 (phosphatidylethanolamine, n-C12:0) (periplasm)
   H2O + Phosphatidylethanolamine (didodecanoyl, n-C12:0) -> 1-Acyl-sn-glycero-3-phosphoethanolamine (n-C12:0) + Dodecanoate (n-C12:0) + H+  (periplasm)

109. Lysophospholipase L1 (2-acylglycerophosphoethanolamine, n-C12:0) (periplasm)
   1-Acyl-sn-glycero-3-phosphoethanolamine (n-C12:0) + H2O -> Dodecanoate (n-C12:0) + Sn-Glycero-3-phosphoethanolamine + H+  (periplasm)
   Genes: WP_035243786.1

110. Phospholipase A2 (phosphatidylethanolamine, n-C14:0) (periplasm)
   H2O + Phosphatidylethanolamine (ditetradecanoyl, n-C14:0) -> 1-Acyl-sn-glycero-3-phosphoethanolamine (n-C14:0) + H+ + Tetradecanoate (n-C14:0)  (periplasm)

111. Lysophospholipase L1 (2-acylglycerophosphoethanolamine, n-C14:0) (periplasm)
   1-Acyl-sn-glycero-3-phosphoethanolamine (n-C14:0) + H2O -> Sn-Glycero-3-phosphoethanolamine + H+ + Tetradecanoate (n-C14:0)  (periplasm)
   Genes: WP_035243786.1

112. Phospholipase A2 (phosphatidylethanolamine, n-C14:1) (periplasm)
   H2O + Phosphatidylethanolamine (ditetradec-7-enoyl, n-C14:1) -> 1-Acyl-sn-glycero-3-phosphoethanolamine (n-C14:1) + H+ + Tetradecenoate (n-C14:1)  (periplasm)

113. Lysophospholipase L1 (2-acylglycerophosphoethanolamine, n-C14:1) (periplasm)
   1-Acyl-sn-glycero-3-phosphoethanolamine (n-C14:1) + H2O -> Sn-Glycero-3-phosphoethanolamine + H+ + Tetradecenoate (n-C14:1)  (periplasm)
   Genes: WP_035243786.1

114. Phospholipase A2 (phosphatidylethanolamine, n-C16:0) (periplasm)
   H2O + Phosphatidylethanolamine (dihexadecanoyl, n-C16:0) -> 1-Acyl-sn-glycero-3-phosphoethanolamine (n-C16:0) + H+ + Hexadecanoate (n-C16:0)  (periplasm)

115. Lysophospholipase L1 (2-acylglycerophosphoethanolamine, n-C16:0) (periplasm)
   1-Acyl-sn-glycero-3-phosphoethanolamine (n-C16:0) + H2O -> Sn-Glycero-3-phosphoethanolamine + H+ + Hexadecanoate (n-C16:0)  (periplasm)
   Genes: WP_035243786.1

116. Phospholipase A2 (phosphatidylethanolamine, n-C16:1) (periplasm)
   H2O + Phosphatidylethanolamine (dihexadec-9enoyl, n-C16:1) -> 1-Acyl-sn-glycero-3-phosphoethanolamine (n-C16:1) + H+ + Hexadecenoate (n-C16:1)  (periplasm)

117. Lysophospholipase L1 (2-acylglycerophosphoethanolamine, n-C16:1) (periplasm)
   1-Acyl-sn-glycero-3-phosphoethanolamine (n-C16:1) + H2O -> Sn-Glycero-3-phosphoethanolamine + H+ + Hexadecenoate (n-C16:1)  (periplasm)
   Genes: WP_035243786.1

118. Phospholipase A2 (phosphatidylethanolamine, n-C18:0) (periplasm)
   H2O + Phosphatidylethanolamine (dioctadecanoyl, n-C18:0) -> 1-Acyl-sn-glycero-3-phosphoethanolamine (n-C18:0) + H+ + Octadecanoate (n-C18:0)  (periplasm)

119. Lysophospholipase L1 (2-acylglycerophosphoethanolamine, n-C18:0) (periplasm)
   1-Acyl-sn-glycero-3-phosphoethanolamine (n-C18:0) + H2O -> Sn-Glycero-3-phosphoethanolamine + H+ + Octadecanoate (n-C18:0)  (periplasm)
   Genes: WP_035243786.1

120. Phospholipase A2 (phosphatidylethanolamine, n-C18:1) (periplasm)
   H2O + Phosphatidylethanolamine (dioctadec-11-enoyl, n-C18:1) -> 1-Acyl-sn-glycero-3-phosphoethanolamine (n-C18:1) + H+ + Octadecenoate (n-C18:1)  (periplasm)

121. Lysophospholipase L1 (2-acylglycerophosphoethanolamine, n-C18:1) (periplasm)
   1-Acyl-sn-glycero-3-phosphoethanolamine (n-C18:1) + H2O -> Sn-Glycero-3-phosphoethanolamine + H+ + Octadecenoate (n-C18:1)  (periplasm)
   Genes: WP_035243786.1